EMBL GEMs Mediterranea massiliensis Marseille P2645: Exchange and demand reactions
Organism: Mediterranea massiliensis Marseille P2645
145 reactions.

Boundary reactions, extracellular space, both ways: (R)-Propane-1,2-diol; (S)-Propane-1,2-diol; D-Glucose; H2O; 2',3'-Cyclic AMP; 2',3'-Cyclic CMP; 2',3'-Cyclic GMP; 2',3'-Cyclic UMP; H+; L-Leucine; 3-Methylbutanoic acid; L-Alanine; Chloride; 5-Dehydro-D-gluconate; L-Arabinose; Acetaldehyde; Acetate; Choline; Phosphate; Adenosine; Inosine; Ammonium; Adenine; L-Malate; L-Asparagine; D-Alanine; L-Glutamine; L-Arginine; Cys-Gly; Maltose; Maltotriose; Starch n=1200 repeat units (300 repeat units amylose, 900 repeat units amylopectin, corresponds to potatoe starch); Amylose (n=300 repeat units, alpha-1,4-glc); N-Acetyl-D-glucosamine(anhydrous)N-Acetylmuramic acid; D Arabinose; Fe3+; Ornithine; L-Aspartate; Potassium; Methanol; Butyrate (n-C4:0); Benzoate; Calcium; Cellulose (n=6 repeating units); Choline sulfate; Citrate; Magnesium; Mn2+; Co2+; Zinc; Succinate; Formate; Oxalate; CO2; Cu2+; O2; Cytidine; Deoxyadenosine; Deoxyinosine; Decanoate (n-C10:0); Deoxycytidine; Deoxyguanosine; Deoxyribose; D-Serine; Deoxyuridine; Phosphoethanolamine KDO(2)-lipid (A); D-Galacturonate; Ethanolamine; Ethanol; H2; Fe2+; Enterochelin; Fe-enterobactin; D-Fructuronate; L-Fucose; Fumarate; Sn-Glycero-3-phosphoethanolamine; D-Galactose; Galactitol; D-Gluconate; D-Glucuronate; Beta-1,3/1,4-glucan (Barley, n=6, Glc beta1->3,4 Glc); Beta-1,3/1,4-glucan (Barley, n=4, Glc beta1->3,4 Glc); D-Glutamate; Glycogen (n=1500 repeat units) (glc alpha 1,4/6 glc); Glycogen; Glycerol; Guanosine; Guanine; Hydrogen sulfide; 3-hydroxycinnamic acid; 4-Hydroxyphenylacetate; 3-(3-hydroxy-phenyl)propionate; L-Isoleucine; Myo-Inositol; KDO(2)-lipid IV(A); Alpha L Arabinan; Lactose; L-alanine-D-glutamate; L-alanine-L-glutamate; L-Lactate; Laminaribiose; Laminarin (n=30 repeat units, beta -1,3 glc); Mannotetraose; Melibiose; Undecaprenyl diphosphate; Methanesulfonate; Nitrous oxide; Nitrite; Nitrate; Nitric oxide; Uridine; Octanoate (n-C8:0); Phenylacetic acid; Propionate (n-C3:0); L-Prolinylglycine; O-Phospho-L-serine; Pullulan (n=1200 repeat units, alpha-1,4 and alph-1,6 bounds); Pyruvate; Sulfate; Urate; L-Valine; Raffinose; Spermidine; D-Ribose; Salmochelin-S4-Fe-III; Salmochelin-S4; Sulfite; D-tartrate; Thiamin; Thymidine; Thymine; Toluene; Trehalose; Thiosulfate; Undecaprenyl phosphate; Xanthine; Xanthosine; Xylan (4 backbone units, 1 glcur side chain); Xylotriose; D-Xylose; Xylobiose; L-Xylulose.

Boundary reactions, cytosol, leaves the system: 4-Hydroxy-benzyl alcohol; (2R,4S)-2-methyl-2,3,3,4-tetrahydroxytetrahydrofuran.